A KEGG organism pathway
Organism: Ectopseudomonas composti ODT-54
The steps and any description are KEGG's general ones. This genome's genes are matched to them by orthology.
Only part of this genome's gene assignments is listed here.

## Reactions
  dTDP-glucose => dTDP-4-oxo-6-deoxy-D-glucose. dTDP-glucose <=> dTDP-4-oxo-6-deoxy-D-glucose + H2O (R06513, EC 4.2.1.46). Catalysed by dTDP-glucose 4,6-dehydratase: rfbB (L0Y47_24095).
  1D-myo-Inositol 3-phosphate => myo-Inositol. 1D-myo-Inositol 3-phosphate + H2O <=> myo-Inositol + Orthophosphate (R01187, EC 3.1.3.25). Catalysed by myo-inositol-1(or 4)-monophosphatase: suhB (L0Y47_19465).

This pathway is Streptomycin biosynthesis - Ectopseudomonas composti ODT-54.
KEGG pathway ecop00521
Class: Metabolism > Biosynthesis of other secondary metabolites
